Cell cycle organisation > DNA replication > maturation > auxiliary factor (JHS1/DNA2)
Cenchrus purpureus, MapMan bin assignment (PLAZA 5.0)

Identifier: 13.2.4.4
Parent bin: Cell cycle organisation > DNA replication > maturation

Genes assigned to this bin (3):
- GWHGAORA062862
- GWHGAORA062830
- GWHGAORA021666
